Staphylococcus aureus infection - Staphylococcus muscae
KEGG pathway smus05150
Organism: Staphylococcus muscae (Prokaryotes > Bacteria > Bacilli > Staphylococcus)
The steps and any description are KEGG's general ones. This genome's genes are matched to them by orthology.
Only part of this genome's gene assignments is listed here.
Class: Human Diseases > Infectious disease: bacterial

[Genes]
  C7J88_03005: bifunctional lysylphosphatidylglycerol flippase/synthetase MprF [K14205; EC 2.3.2.3]
